A KEGG organism pathway
Organism: Bradyrhizobium elkanii (Prokaryotes > Bacteria > Alphaproteobacteria > Bradyrhizobium)
Projected from a reference pathway through KEGG orthologs, so not all of it need apply to this organism.

[Reaction sequence 1]
(1) Catechol => cis,cis-Muconate. Catechol + Oxygen <=> cis,cis-Muconate (R00817, EC 1.13.11.1). Catalysed by catechol 1,2-dioxygenase: BE61_64530.
(2) cis,cis-Muconate <=> (S)-5-Oxo-2,5-dihydrofuran-2-acetate (R06989, EC 5.5.1.1). Catalysed by muconate cycloisomerase: catB (BE61_64540).
(3) (S)-5-Oxo-2,5-dihydrofuran-2-acetate <=> 2-Oxo-2,3-dihydrofuran-5-acetate (R06990, EC 5.3.3.4). Catalysed by muconolactone D-isomerase: catC (BE61_64490).
(4) 2-Oxo-2,3-dihydrofuran-5-acetate => 3-Oxoadipate. 2-Oxo-2,3-dihydrofuran-5-acetate + H2O <=> 3-Oxoadipate (R02991, EC 3.1.1.24). Catalysed by 3-oxoadipate enol-lactonase: pcaD (BE61_43450), BE61_60290.

[Further reactions]
* 2-Hydroxycyclohexane-1-carbonyl-CoA => 2-Oxocyclohexane-1-carbonyl-CoA. 2-Hydroxycyclohexane-1-carbonyl-CoA + NAD+ <=> 2-Oxocyclohexane-1-carbonyl-CoA + NADH + H+ (R05582, EC 1.1.1.-). Catalysed by 2-hydroxycyclohexanecarboxyl-CoA dehydrogenase: phbB (BE61_75760).
* Cyclohexane-1-carboxylate => trans-4-Hydroxycyclohexanecarboxylate. Cyclohexane-1-carboxylate + 2 Reduced ferredoxin + Oxygen + 2 H+ <=> trans-4-Hydroxycyclohexanecarboxylate + 2 Oxidized ferredoxin + H2O (R13327, EC 1.14.15.40). Catalysed by 3-phenylpropionate/trans-cinnamate dioxygenase ferredoxin reductase component: BE61_71980, hcaD (BE61_87000); ferredoxin, 2Fe-2S: BE61_41230.
* Catechol => 2-Hydroxymuconate semialdehyde. Catechol + Oxygen <=> 2-Hydroxymuconate semialdehyde (R00816, EC 1.13.11.2). Catalysed by catechol 2,3-dioxygenase: BE61_02960.
* 2-Hydroxymuconate <=> gamma-Oxalocrotonate (R03966, EC 5.3.2.6). Catalysed by 4-oxalocrotonate tautomerase: BE61_41900, BE61_49100, BE61_82670.
* Benzene-1,2,4-triol => 3-Hydroxy-cis,cis-muconate. Benzene-1,2,4-triol + Oxygen <=> 3-Hydroxy-cis,cis-muconate (R04061, EC 1.13.11.37). Catalysed by hydroxyquinol 1,2-dioxygenase: BE61_72290.
* 2-Maleylacetate => 3-Oxoadipate. 3-Oxoadipate + NAD+ <=> 2-Maleylacetate + NADH + H+ (R02988, EC 1.3.1.32). Catalysed by maleylacetate reductase: BE61_03390, BE61_31590, BE61_32170.
* 3-Oxoadipyl-CoA => Succinyl-CoA + Acetyl-CoA. Succinyl-CoA + Acetyl-CoA <=> CoA + 3-Oxoadipyl-CoA (R00829, EC 2.3.1.16, 2.3.1.174). Catalysed by acetyl-CoA acyltransferase: atoB (BE61_13900), BE61_14580, BE61_24580, BE61_31560, BE61_88370; 3-oxoadipyl-CoA thiolase: pcaF (BE61_10950).
* 2-Maleylacetate => 3-Oxoadipate. 3-Oxoadipate + NADP+ <=> 2-Maleylacetate + NADPH + H+ (R02989, EC 1.3.1.32). Catalysed by maleylacetate reductase: BE61_03390, BE61_31590, BE61_32170.
* 3,4-Dihydroxybenzoate => 3-Carboxy-cis,cis-muconate. 3,4-Dihydroxybenzoate + Oxygen <=> 3-Carboxy-cis,cis-muconate (R01631, EC 1.13.11.3). Catalysed by protocatechuate 3,4-dioxygenase, alpha subunit: pcaG (BE61_10970), pcaG (BE61_86910); protocatechuate 3,4-dioxygenase, beta subunit: pcaH (BE61_10960), pcaH (BE61_86920).
* 3-Carboxy-cis,cis-muconate => 2-Carboxy-2,5-dihydro-5-oxofuran-2-acetate. 2-Carboxy-2,5-dihydro-5-oxofuran-2-acetate <=> 3-Carboxy-cis,cis-muconate (R03307, EC 5.5.1.2). Catalysed by 3-carboxy-cis,cis-muconate cycloisomerase: pcaB (BE61_13370), pcaB (BE61_43460).
* 2-Carboxy-2,5-dihydro-5-oxofuran-2-acetate <=> 2-Oxo-2,3-dihydrofuran-5-acetate. 2-Carboxy-2,5-dihydro-5-oxofuran-2-acetate <=> 2-Oxo-2,3-dihydrofuran-5-acetate + CO2 (R03470, EC 4.1.1.44). Catalysed by 4-carboxymuconolactone decarboxylase: pcaC (BE61_02950), pcaC (BE61_13360), pcaC (BE61_18060), pcaC (BE61_43440), BE61_47530.
* 4-Hydroxybenzoate <=> 3,4-Dihydroxybenzoate. 4-Hydroxybenzoate + Oxygen + NADPH + H+ <=> 3,4-Dihydroxybenzoate + NADP+ + H2O (R01298, EC 1.14.13.2). Catalysed by p-hydroxybenzoate 3-monooxygenase: pobA (BE61_14260).
* 4-Hydroxybenzoate => 4-Hydroxybenzoyl-CoA. ATP + 4-Hydroxybenzoate + CoA <=> AMP + Diphosphate + 4-Hydroxybenzoyl-CoA (R01300, EC 6.2.1.27). Catalysed by 4-hydroxybenzoate-CoA ligase: BE61_90320.
* 4-Hydroxybenzoyl-CoA => 4-Hydroxybenzoate. 4-Hydroxybenzoyl-CoA + H2O <=> 4-Hydroxybenzoate + CoA (R01301, EC 3.1.2.23). Catalysed by 4-hydroxybenzoyl-CoA thioesterase: BE61_14340.
* Benzoyl-CoA => 2,3-Epoxy-2,3-dihydrobenzoyl-CoA. Benzoyl-CoA + NADPH + H+ + Oxygen <=> 2,3-Epoxy-2,3-dihydrobenzoyl-CoA + NADP+ + H2O (R09555, EC 1.14.13.208). Catalysed by benzoyl-CoA 2,3-epoxidase subunit B: boxB (BE61_90290).
* 2,3-Epoxy-2,3-dihydrobenzoyl-CoA => 3,4-Didehydroadipyl-CoA semialdehyde. 2,3-Epoxy-2,3-dihydrobenzoyl-CoA + 2 H2O <=> 3,4-Didehydroadipyl-CoA semialdehyde + Formate (R09556, EC 4.1.2.44). Catalysed by benzoyl-CoA-dihydrodiol lyase: boxC (BE61_90300).
* 3-Hydroxypimeloyl-CoA => 3-Oxopimeloyl-CoA. 3-Hydroxypimeloyl-CoA + NAD+ <=> 3-Oxopimeloyl-CoA + NADH + H+ (R05305, EC 1.1.1.35). Catalysed by 3-hydroxyacyl-CoA dehydrogenase / enoyl-CoA hydratase / 3-hydroxybutyryl-CoA epimerase: fadB (BE61_15250), fadJ (BE61_29500); 3-hydroxyacyl-CoA dehydrogenase: BE61_14560, fadN (BE61_88360).
* 3-Oxopimeloyl-CoA => Glutaryl-CoA. 3-Oxopimeloyl-CoA + CoA <=> Glutaryl-CoA + Acetyl-CoA (R05586, EC 2.3.1.16). Catalysed by acetyl-CoA acyltransferase: atoB, BE61_14580, BE61_24580, BE61_31560, BE61_88370.
* Glutaryl-CoA => Crotonoyl-CoA. Glutaryl-CoA + Electron-transferring flavoprotein <=> Crotonoyl-CoA + Reduced electron-transferring flavoprotein + CO2 (R02488, EC 1.3.8.6). Catalysed by glutaryl-CoA dehydrogenase: gcdH (BE61_74910).
* Crotonoyl-CoA => (S)-3-Hydroxybutanoyl-CoA. (S)-3-Hydroxybutanoyl-CoA <=> Crotonoyl-CoA + H2O (R03026, EC 4.2.1.17). Catalysed by enoyl-CoA hydratase: fadB (BE61_69880); 3-hydroxyacyl-CoA dehydrogenase / enoyl-CoA hydratase / 3-hydroxybutyryl-CoA epimerase: fadB, fadJ.
* (S)-3-Hydroxybutanoyl-CoA => Acetoacetyl-CoA. (S)-3-Hydroxybutanoyl-CoA + NADP+ <=> Acetoacetyl-CoA + NADPH + H+ (R01976, EC 1.1.1.157). Catalysed by 3-hydroxybutyryl-CoA dehydrogenase: hbd (BE61_17970), BE61_57780.
* Acetoacetyl-CoA => Acetyl-CoA. 2 Acetyl-CoA <=> CoA + Acetoacetyl-CoA (R00238, EC 2.3.1.16, 2.3.1.9). Catalysed by acetyl-CoA C-acetyltransferase: atoB, BE61_14580, BE61_24580, BE61_31560, BE61_88370, atoB (BE61_11300), BE61_15240, atoB (BE61_29490), atoB (BE61_37820), atoB (BE61_47770), BE61_63090, BE61_63280, BE61_71090.
* 4-Methoxybenzoate => 4-Hydroxybenzoate. 4-Methoxybenzoate + Reduced acceptor + Oxygen <=> 4-Hydroxybenzoate + Formaldehyde + Acceptor + H2O (R01306, EC 1.14.99.15). Catalysed by 4-methoxybenzoate monooxygenase (O-demethylating): BE61_89430, BE61_90500.
* Benzoate => Benzoyl-CoA. ATP + Benzoate + CoA <=> AMP + Diphosphate + Benzoyl-CoA (R01422, EC 6.2.1.25). Catalysed by 4-hydroxybenzoate-CoA ligase: BE61_90320.
* 3-Hydroxybenzoate => 2,5-Dihydroxybenzoate. 3-Hydroxybenzoate + Oxygen + NADH + H+ <=> 2,5-Dihydroxybenzoate + NAD+ + H2O (R02589, EC 1.14.13.24). Catalysed by 3-hydroxybenzoate 6-monooxygenase: BE61_12850.
* (1E)-4-Oxobut-1-ene-1,2,4-tricarboxylate => 4-Carboxy-4-hydroxy-2-oxoadipate. 4-Carboxy-4-hydroxy-2-oxoadipate <=> (1E)-4-Oxobut-1-ene-1,2,4-tricarboxylate + H2O (R04478, EC 4.2.1.83). Catalysed by 4-oxalmesaconate hydratase: BE61_28640.
* 3-Sulfocatechol => 2-Hydroxymuconate. 3-Sulfocatechol + Oxygen + H2O <=> 2-Hydroxymuconate + Sulfite (R07795, EC 1.13.11.2). Catalysed by catechol 2,3-dioxygenase: BE61_02960.
* Benzoate => (1R,6S)-1,6-Dihydroxycyclohexa-2,4-diene-1-carboxylate. Benzoate + NADH + H+ + Oxygen <=> (1R,6S)-1,6-Dihydroxycyclohexa-2,4-diene-1-carboxylate + NAD+ (R05621, EC 1.14.12.10). Catalysed by benzoate/toluate 1,2-dioxygenase subunit alpha: benA (BE61_33710); benzoate/toluate 1,2-dioxygenase subunit beta: benB (BE61_33700).
* Benzoate => (1R,6S)-1,6-Dihydroxycyclohexa-2,4-diene-1-carboxylate. Benzoate + NADPH + H+ + Oxygen <=> (1R,6S)-1,6-Dihydroxycyclohexa-2,4-diene-1-carboxylate + NADP+ (R05622, EC 1.14.12.10). Catalysed by benzoate/toluate 1,2-dioxygenase subunit alpha: benA; benzoate/toluate 1,2-dioxygenase subunit beta: benB.

[Other genes on the map]
* BE61_07640: 2-keto-4-pentenoate hydratase

This pathway is Benzoate degradation - Bradyrhizobium elkanii.
KEGG pathway bel00362
Class: Metabolism > Xenobiotics biodegradation and metabolism

[Modules complete in this genome]
* Catechol ortho-cleavage, catechol => 3-oxoadipate (M00568)
